7,8-dihydroneopterin triphosphate biosynthesis in Diversispora epigaea

Class: Cofactor biosynthesis. Proteins placed by automatic annotation (unreviewed entries).

Other members. Genes: Glove_443g58 (A0A397GSS2)
